Organism: Caenorhabditis elegans. Proteins placed by automatic annotation (unreviewed entries).

Other members. Genes: wdr-4 (CELE_Y102E9.2, G8XYY6)

Pathway: N(7)-methylguanine-tRNA biosynthesis (trna modification) in Caenorhabditis elegans.
